Organism: Haloterrigena turkmenica DSM 5511, genome GCF_000025325.1 (Euryarchaeota); 7 of 11 orthologous groups of one pathway present.

- Gdh, Glucose 1-dehydrogenase (COG1063; EC 1.1.1.47): HTUR_RS03395 (WP_049941586.1, 386 aa), HTUR_RS04110 (WP_012942039.1, 347 aa), HTUR_RS12765 (WP_012943735.1, 365 aa), HTUR_RS16715 (WP_049941925.1, 388 aa), HTUR_RS19100 (WP_012944977.1, 344 aa), HTUR_RS21435 (WP_012945439.1, 384 aa), HTUR_RS21470 (WP_012945445.1, 356 aa), HTUR_RS21485 (WP_012945448.1, 356 aa), HTUR_RS21915 (WP_012945534.1, 347 aa), HTUR_RS22930 (WP_049942064.1, 385 aa)
  (1) D-glucose + NADP(+) = D-glucono-1,5-lactone + NADPH + H(+). (2) D-glucose + NAD(+) = D-glucono-1,5-lactone + NADH + H(+)
- Gld, Glucose 1-dehydrogenase (COG2303; EC 1.1.5.9): HTUR_RS06445 (WP_012942510.1, 589 aa), HTUR_RS26435 (WP_012945940.1, 529 aa)
  a quinone + D-glucose = D-glucono-1,5-lactone + a quinol
- Gnl, Gluconolactonase (COG3386; EC 3.1.1.17): HTUR_RS21900 (WP_012945531.1, 290 aa)
  D-glucono-1,5-lactone + H2O = D-gluconate + H(+)
- Gad, Gluconate dehydratase (COG4948; EC 4.2.1.39): HTUR_RS02975 (WP_012941813.1, 345 aa), HTUR_RS08715 (WP_012942952.1, 359 aa), HTUR_RS13110 (WP_012943802.1, 412 aa), HTUR_RS13965 (WP_012943965.1, 391 aa), HTUR_RS15310 (WP_012944227.1, 356 aa), HTUR_RS19095 (WP_012944976.1, 401 aa), HTUR_RS19195 (WP_012944996.1, 384 aa), HTUR_RS21465 (WP_049942030.1, 412 aa), HTUR_RS21695 (WP_012945490.1, 377 aa), HTUR_RS21705 (WP_012945492.1, 414 aa), HTUR_RS21725 (WP_012945496.1, 391 aa), HTUR_RS21920 (WP_012945535.1, 409 aa), HTUR_RS22580 (WP_012945682.1, 400 aa)
  D-gluconate = 2-dehydro-3-deoxy-D-gluconate + H2O
- CutA, Glyceraldehyde dehydrogenase large chain (COG1529; EC 1.2.99.8): HTUR_RS19400 (WP_012945039.1, 819 aa), HTUR_RS19410 (WP_012945041.1, 815 aa)
  D-glyceraldehyde + A + H2O = (R)-glycerate + AH2 + H(+)
- CutC, Glyceraldehyde dehydrogenase small chain (COG2080; EC 1.2.99.8): HTUR_RS19405 (WP_012945040.1, 181 aa), HTUR_RS19415 (WP_012945042.1, 181 aa)
  D-glyceraldehyde + A + H2O = (R)-glycerate + AH2 + H(+)
- GckA, Glycerate 2-kinase (COG2379; EC 2.7.1.165): HTUR_RS11950 (WP_012943582.1, 454 aa)
  (R)-glycerate + ATP = (2R)-2-phosphoglycerate + ADP + H(+)
Not found in this genome: GntK (COG3265), GntF (COG1070), CutB (COG1319), GarK (COG1929)

Pathway or system: Non-phosphorylated Entner-Doudoroff pathway.
